Organism: Asanoa ferruginea. Proteins placed by automatic annotation (unreviewed entries).

Sub-pathway: L-glutamate 5-semialdehyde from L-glutamate
Step 1 of 2: glutamate 5-kinase (EC 2.7.2.11). Genes: proB (DFJ67_1392, A0A3D9ZG03)
  L-glutamate + ATP = L-glutamyl 5-phosphate + ADP [RHEA:14877]
Step 2 of 2: glutamate-5-semialdehyde dehydrogenase (EC 1.2.1.41). Genes: proA (DFJ67_1391, A0A3D9ZHT5)
  L-glutamate 5-semialdehyde + phosphate + NADP(+) = L-glutamyl 5-phosphate + NADPH + H(+) [RHEA:19541]

Sub-pathway: L-proline from L-glutamate 5-semialdehyde
Step 1 of 1: pyrroline-5-carboxylate reductase (EC 1.5.1.2). Genes: proC (DFJ67_8261, A0A3D9ZYC3)
  L-proline + NADP(+) = (S)-1-pyrroline-5-carboxylate + NADPH + 2 H(+) [RHEA:14109]
  L-proline + NAD(+) = (S)-1-pyrroline-5-carboxylate + NADH + 2 H(+) [RHEA:14105]

Not placed at a step:
Other members. Genes: DFJ67_3275 (A0A3D9ZIR2)

Pathway: L-proline biosynthesis (amino-acid biosynthesis) in Asanoa ferruginea.
